Thiamine diphosphate biosynthesis in Aquisalinus flavus

Class: Cofactor biosynthesis. Proteins placed by automatic annotation (unreviewed entries).

Sub-pathway: thiamine phosphate from 4-amino-2-methyl-5-diphosphomethylpyrimidine and 4-methyl-5-(2-phosphoethyl)-thiazole
Step 1 of 1: thiamine phosphate synthase (EC 2.5.1.3). Genes: thiE (GCM10011342_16690, A0A8J2V1K5)
  4-methyl-5-(2-phosphooxyethyl)-thiazole + 4-amino-2-methyl-5-(diphosphooxymethyl)pyrimidine + H(+) = thiamine phosphate + diphosphate [RHEA:22328]
  2-(2-carboxy-4-methylthiazol-5-yl)ethyl phosphate + 4-amino-2-methyl-5-(diphosphooxymethyl)pyrimidine + 2 H(+) = thiamine phosphate + CO2 + diphosphate [RHEA:47848]
  2-[(2R,5Z)-2-carboxy-4-methylthiazol-5(2H)-ylidene]ethyl phosphate + 4-amino-2-methyl-5-(diphosphooxymethyl)pyrimidine + 2 H(+) = thiamine phosphate + CO2 + diphosphate [RHEA:47844]

Sub-pathway: thiamine diphosphate from thiamine phosphate
Step 1 of 1: thiamine-phosphate kinase (EC 2.7.4.16). Genes: thiL (GCM10011342_10090, A0A8J2V182)
  thiamine phosphate + ATP = thiamine diphosphate + ADP [RHEA:15913]

Not placed at a step:
Member: phosphomethylpyrimidine synthase (EC 4.1.99.17). Genes: thiC (GCM10011342_04400, A0A8J2Y4N8)
  5-amino-1-(5-phospho-beta-D-ribosyl)imidazole + S-adenosyl-L-methionine = 4-amino-2-methyl-5-(phosphooxymethyl)pyrimidine + CO + 5'-deoxyadenosine + formate + L-methionine + 3 H(+) [RHEA:24840]
Member: thiazole synthase (EC 2.8.1.10). Genes: thiG (GCM10011342_08320, A0A8J2Y7H0)
  [ThiS sulfur-carrier protein]-C-terminal-Gly-aminoethanethioate + 2-iminoacetate + 1-deoxy-D-xylulose 5-phosphate = [ThiS sulfur-carrier protein]-C-terminal Gly-Gly + 2-[(2R,5Z)-2-carboxy-4-methylthiazol-5(2H)-ylidene]ethyl phosphate + 2 H2O + H(+) [RHEA:26297]
Other members. Genes: thiO (GCM10011342_08260, A0A8J2V1M5), GCM10011342_16480 (A0A8J2V623)
